Clusters of the STRING functional association network
Organism: Kosakonia cowanii

Mixed, incl. FecCD transport family, and Iron ion import across plasma membrane: fhuB (Fe3+-hydroxamate ABC transporter permease FhuB); fhuD (Iron-hydroxamate transporter substrate-binding subunit); fhuC (Iron-hydroxamate transporter ATP-binding subunit); fhuA (Ferrichrome porin FhuA); BWI95_10625 (Hemin ABC transporter substrate-binding protein); hmuV (Heme ABC transporter ATP-binding protein); APZ05663.1 (Iron-enterobactin transporter ATP-binding protein); APZ05664.1 (Iron-enterobactin transporter permease); APZ05665.1 (Iron-enterobactin transporter); APZ07644.1 (Fe2+-enterobactin ABC transporter substrate-binding protein); APZ05685.1 (ABC transporter substrate-binding protein); APZ05686.1 (Iron-siderophore ABC transporter permease); APZ05687.1 (Iron ABC transporter ATP-binding protein); btuC (Vitamin B12 ABC transporter permease BtuC); btuD (Vitamin B12 ABC transporter ATP-binding protein BtuD)
ATP-binding cassette (ABC) transporter complex, substrate-binding subunit-containing, and ABC 3 transport family: BWI95_10625 (Hemin ABC transporter substrate-binding protein); hmuV (Heme ABC transporter ATP-binding protein); APZ05685.1 (ABC transporter substrate-binding protein); APZ05686.1 (Iron-siderophore ABC transporter permease); APZ05687.1 (Iron ABC transporter ATP-binding protein)
Cobalamin transport, and FecCD transport family: APZ05663.1 (Iron-enterobactin transporter ATP-binding protein); APZ05664.1 (Iron-enterobactin transporter permease); APZ05665.1 (Iron-enterobactin transporter); APZ07644.1 (Fe2+-enterobactin ABC transporter substrate-binding protein); btuC (Vitamin B12 ABC transporter permease BtuC); btuD (Vitamin B12 ABC transporter ATP-binding protein BtuD)
FecCD transport family, and Ferric-enterobactin import into cell: APZ04035.1 (MurR/RpiR family transcriptional regulator); APZ04036.1 (Preprotein translocase YidC); APZ04037.1 (Iron ABC transporter); APZ04038.1 (Heme ABC transporter); APZ04039.1 (ABC transporter)
Mixed, incl. FecCD transport family, and Reductive iron assimilation: APZ05691.1 (TonB-dependent receptor); APZ05692.1 (Achromobactin-binding protein); APZ05693.1 (Iron-siderophore ABC transporter permease); APZ05694.1 (Iron ABC transporter permease); APZ07646.1 (Iron ABC transporter ATP-binding protein); APZ05695.1 (Siderophore-iron reductase, Fe-S cluster protein)
tRNA modification, and Inositol phosphate metabolism: rlmN (23S rRNA (adenine(2503)-C(2))-methyltransferase RlmN); APZ03655.1 (Inositol monophosphatase); tadA (tRNA-specific adenosine deaminase); trmA (tRNA (uridine(54)-C5)-methyltransferase TrmA); tilS (tRNA lysidine(34) synthetase TilS); tsaE (tRNA (adenosine(37)-N6)-threonylcarbamoyltransferase complex ATPase su); APZ04270.1 (Inositol monophosphatase); dusA (tRNA dihydrouridine(20/20a) synthase DusA); tsaD (tRNA (adenosine(37)-N6)-threonylcarbamoyltransferase complex transfera); dusB (tRNA dihydrouridine synthase DusB); fis (Fis family transcriptional regulator); nusB (N utilization substance protein B); miaB (tRNA (N6-isopentenyl adenosine(37)-C2)-methylthiotransferase MiaB); ttcA (tRNA 2-thiocytidine(32) synthetase TtcA); tsaB (tRNA (adenosine(37)-N6)-threonylcarbamoyltransferase complex dimerizat); dusC (tRNA dihydrouridine(16) synthase DusC)
Mixed, incl. Thiamine transport, and Sugar transport-related sRNA regulator N-term: APZ03920.1 (MFS transporter); APZ03921.1 (Hypothetical protein); APZ03922.1 (Transcriptional regulator SgrR); APZ07540.1 (Thiamine ABC transporter substrate binding subunit); thiP (Thiamine/thiamine pyrophosphate ABC transporter permease ThiP); thiQ (Thiamine ABC transporter ATP-binding protein)
Mixed, incl. tRNA dihydrouridine synthesis, and tRNA threonylcarbamoyladenosine modification: tadA (tRNA-specific adenosine deaminase); trmA (tRNA (uridine(54)-C5)-methyltransferase TrmA); tilS (tRNA lysidine(34) synthetase TilS); tsaE (tRNA (adenosine(37)-N6)-threonylcarbamoyltransferase complex ATPase su); dusA (tRNA dihydrouridine(20/20a) synthase DusA); tsaD (tRNA (adenosine(37)-N6)-threonylcarbamoyltransferase complex transfera); dusB (tRNA dihydrouridine synthase DusB); fis (Fis family transcriptional regulator); ttcA (tRNA 2-thiocytidine(32) synthetase TtcA); tsaB (tRNA (adenosine(37)-N6)-threonylcarbamoyltransferase complex dimerizat); dusC (tRNA dihydrouridine(16) synthase DusC)
Modulation by Mtb of host immune system, and ABC transporter transmembrane region: asnC (Transcriptional regulator AsnC); mioC (FMN-binding protein MioC); APZ05562.1 (Transcriptional regulator); APZ05563.1 (Multidrug ABC transporter permease/ATP-binding protein); APZ05564.1 (Multidrug ABC transporter permease/ATP-binding protein)
Sulfur metabolism, and Sulfur amino acid metabolic process: sseA (3-mercaptopyruvate sulfurtransferase); APZ03742.1 (Methylenetetrahydrofolate reductase [NAD(P)H]); APZ03744.1 (Catalyzes the formation of cystathionine from L-cysteine and O-succiny); APZ03764.1 (Sulfate transporter subunit); metN (D-methionine ABC transporter, ATP-binding protein); metI (DL-methionine transporter permease subunit); metQ (Methionine ABC transporter substrate-binding protein MetQ); mtnN (5'-methylthioadenosine/S-adenosylhomocysteine nucleosidase); APZ04323.1 (Methionine synthase); metAS (Homoserine O-succinyltransferase); luxS (S-ribosylhomocysteine lyase); APZ04536.1 (Hypothetical protein); APZ04537.1 (Amino acid permease); APZ04538.1 (Homocysteine S-methyltransferase); cysC (Adenylyl-sulfate kinase); cysN (Sulfate adenylyltransferase subunit CysN); cysD (Sulfate adenylyltransferase small subunit); APZ04606.1 (Methionine ABC transporter substrate-binding protein); APZ04607.1 (Methionine import system permease MetP); metN-2 (Methionine ABC transporter ATP-binding protein); APZ04609.1 (Cystathionine beta-synthase); APZ04610.1 (Cystathionine beta-lyase); metK (Hypothetical protein); APZ04756.1 (Cystathionine beta-lyase); APZ04808.1 (Serine acetyltransferase); APZ05098.1 (Serine O-acetyltransferase); glpE (Thiosulfate sulfurtransferase); cysJ (Sulfite reductase [NADPH] flavoprotein, alpha-component); cysI (Sulfite reductase subunit beta); cysH (Phosphoadenosine phosphosulfate reductase); APZ05561.1 (Cysteine synthase); APZ05590.1 (Metal ABC transporter permease); APZ05591.1 (ABC transporter); APZ05592.1 (Metal ABC transporter substrate-binding protein); APZ05593.1 (2-oxobutyrate oxidase); APZ05630.1 (Metal ABC transporter substrate-binding protein); metN-3 (Methionine ABC transporter ATP-binding protein); APZ05631.1 (Methionine ABC transporter permease); cysS (cysteine--tRNA ligase); ssuB (Aliphatic sulfonates ABC transporter ATP-binding protein); ssuC (Alkanesulfonate transporter permease subunit); ssuD (Alkanesulfonate monooxygenase, FMNH(2)-dependent); APZ06000.1 (Part of the ABC type transport system SsuABC for aliphatic sulfonates); APZ06001.1 (NAD(P)H-dependent FMN reductase); APZ06366.1 (Transcriptional regulator); APZ06426.1 (5-methyltetrahydropteroyltriglutamate-- homocysteine S-methyltransfera); APZ07151.1 (Sulfurtransferase TusA); APZ07152.1 (Hypothetical protein); wcaB (Serine acetyltransferase); cysK (Cysteine synthase A); cysM (Cysteine synthase B); cysA (Sulfate ABC transporter ATP-binding protein); cysW (Sulfate ABC transporter permease subunit CysW); cysT (Sulfate ABC transporter permease subunit CysT); APZ07505.1 (Thiosulfate transporter subunit)
Sulfur metabolism, and Sulfur amino acid metabolic process: sseA (3-mercaptopyruvate sulfurtransferase); APZ03742.1 (Methylenetetrahydrofolate reductase [NAD(P)H]); APZ03744.1 (Catalyzes the formation of cystathionine from L-cysteine and O-succiny); APZ03764.1 (Sulfate transporter subunit); mtnN (5'-methylthioadenosine/S-adenosylhomocysteine nucleosidase); APZ04323.1 (Methionine synthase); metAS (Homoserine O-succinyltransferase); luxS (S-ribosylhomocysteine lyase); APZ04536.1 (Hypothetical protein); APZ04537.1 (Amino acid permease); APZ04538.1 (Homocysteine S-methyltransferase); cysC (Adenylyl-sulfate kinase); cysN (Sulfate adenylyltransferase subunit CysN); cysD (Sulfate adenylyltransferase small subunit); APZ04609.1 (Cystathionine beta-synthase); APZ04610.1 (Cystathionine beta-lyase); metK (Hypothetical protein); APZ04756.1 (Cystathionine beta-lyase); APZ04808.1 (Serine acetyltransferase); APZ05098.1 (Serine O-acetyltransferase); glpE (Thiosulfate sulfurtransferase); cysJ (Sulfite reductase [NADPH] flavoprotein, alpha-component); cysI (Sulfite reductase subunit beta); cysH (Phosphoadenosine phosphosulfate reductase); APZ05561.1 (Cysteine synthase); cysS (cysteine--tRNA ligase); ssuB (Aliphatic sulfonates ABC transporter ATP-binding protein); ssuC (Alkanesulfonate transporter permease subunit); ssuD (Alkanesulfonate monooxygenase, FMNH(2)-dependent); APZ06000.1 (Part of the ABC type transport system SsuABC for aliphatic sulfonates); APZ06001.1 (NAD(P)H-dependent FMN reductase); APZ06366.1 (Transcriptional regulator); APZ06426.1 (5-methyltetrahydropteroyltriglutamate-- homocysteine S-methyltransfera); APZ07151.1 (Sulfurtransferase TusA); APZ07152.1 (Hypothetical protein); wcaB (Serine acetyltransferase); cysK (Cysteine synthase A); cysM (Cysteine synthase B); cysA (Sulfate ABC transporter ATP-binding protein); cysW (Sulfate ABC transporter permease subunit CysW); cysT (Sulfate ABC transporter permease subunit CysT); APZ07505.1 (Thiosulfate transporter subunit)
Sulfur amino acid metabolic process, and tRNA synthetases class I (I, L, M and V): APZ03742.1 (Methylenetetrahydrofolate reductase [NAD(P)H]); APZ03744.1 (Catalyzes the formation of cystathionine from L-cysteine and O-succiny); mtnN (5'-methylthioadenosine/S-adenosylhomocysteine nucleosidase); APZ04323.1 (Methionine synthase); metAS (Homoserine O-succinyltransferase); luxS (S-ribosylhomocysteine lyase); APZ04609.1 (Cystathionine beta-synthase); APZ04610.1 (Cystathionine beta-lyase); metK (Hypothetical protein); APZ04756.1 (Cystathionine beta-lyase); APZ04808.1 (Serine acetyltransferase); APZ05098.1 (Serine O-acetyltransferase); APZ05561.1 (Cysteine synthase); cysS (cysteine--tRNA ligase); APZ06366.1 (Transcriptional regulator); APZ06426.1 (5-methyltetrahydropteroyltriglutamate-- homocysteine S-methyltransfera); wcaB (Serine acetyltransferase); cysK (Cysteine synthase A); cysM (Cysteine synthase B)
Sulfur amino acid metabolic process: APZ03742.1 (Methylenetetrahydrofolate reductase [NAD(P)H]); APZ03744.1 (Catalyzes the formation of cystathionine from L-cysteine and O-succiny); APZ04323.1 (Methionine synthase); metAS (Homoserine O-succinyltransferase); APZ04609.1 (Cystathionine beta-synthase); APZ04610.1 (Cystathionine beta-lyase); metK (Hypothetical protein); APZ04756.1 (Cystathionine beta-lyase); APZ05098.1 (Serine O-acetyltransferase); APZ05561.1 (Cysteine synthase); APZ06366.1 (Transcriptional regulator); APZ06426.1 (5-methyltetrahydropteroyltriglutamate-- homocysteine S-methyltransfera); cysK (Cysteine synthase A)
Cysteine metabolic process: APZ04609.1 (Cystathionine beta-synthase); APZ04610.1 (Cystathionine beta-lyase); APZ04756.1 (Cystathionine beta-lyase); APZ05098.1 (Serine O-acetyltransferase); APZ05561.1 (Cysteine synthase); APZ06366.1 (Transcriptional regulator); cysK (Cysteine synthase A)
tRNA dihydrouridine synthesis, and PP-loop family: dusA (tRNA dihydrouridine(20/20a) synthase DusA); dusB (tRNA dihydrouridine synthase DusB); fis (Fis family transcriptional regulator); ttcA (tRNA 2-thiocytidine(32) synthetase TtcA); dusC (tRNA dihydrouridine(16) synthase DusC)
Methionine metabolic process, and Transsulfuration: APZ03742.1 (Methylenetetrahydrofolate reductase [NAD(P)H]); APZ03744.1 (Catalyzes the formation of cystathionine from L-cysteine and O-succiny); APZ04323.1 (Methionine synthase); metAS (Homoserine O-succinyltransferase); metK (Hypothetical protein); APZ06426.1 (5-methyltetrahydropteroyltriglutamate-- homocysteine S-methyltransfera)
Sulfur metabolism: sseA (3-mercaptopyruvate sulfurtransferase); APZ03764.1 (Sulfate transporter subunit); cysC (Adenylyl-sulfate kinase); cysN (Sulfate adenylyltransferase subunit CysN); cysD (Sulfate adenylyltransferase small subunit); glpE (Thiosulfate sulfurtransferase); cysJ (Sulfite reductase [NADPH] flavoprotein, alpha-component); cysI (Sulfite reductase subunit beta); cysH (Phosphoadenosine phosphosulfate reductase); ssuB (Aliphatic sulfonates ABC transporter ATP-binding protein); ssuC (Alkanesulfonate transporter permease subunit); ssuD (Alkanesulfonate monooxygenase, FMNH(2)-dependent); APZ06000.1 (Part of the ABC type transport system SsuABC for aliphatic sulfonates); APZ06001.1 (NAD(P)H-dependent FMN reductase); APZ07151.1 (Sulfurtransferase TusA); APZ07152.1 (Hypothetical protein); cysA (Sulfate ABC transporter ATP-binding protein); cysW (Sulfate ABC transporter permease subunit CysW); cysT (Sulfate ABC transporter permease subunit CysT); APZ07505.1 (Thiosulfate transporter subunit)
Hydrogen sulfide metabolic process, and ABC-type sulfate transporter activity: cysC (Adenylyl-sulfate kinase); cysN (Sulfate adenylyltransferase subunit CysN); cysD (Sulfate adenylyltransferase small subunit); cysJ (Sulfite reductase [NADPH] flavoprotein, alpha-component); cysI (Sulfite reductase subunit beta); cysH (Phosphoadenosine phosphosulfate reductase); APZ07151.1 (Sulfurtransferase TusA); APZ07152.1 (Hypothetical protein); cysA (Sulfate ABC transporter ATP-binding protein); cysW (Sulfate ABC transporter permease subunit CysW); cysT (Sulfate ABC transporter permease subunit CysT); APZ07505.1 (Thiosulfate transporter subunit)
ABC-type sulfate transporter activity, and Sulfate adenylyltransferase complex (ATP): cysC (Adenylyl-sulfate kinase); cysN (Sulfate adenylyltransferase subunit CysN); cysD (Sulfate adenylyltransferase small subunit); cysA (Sulfate ABC transporter ATP-binding protein); cysW (Sulfate ABC transporter permease subunit CysW); cysT (Sulfate ABC transporter permease subunit CysT); APZ07505.1 (Thiosulfate transporter subunit)
Alkanesulfonate catabolic process, and Cellular response to sulfur starvation: ssuB (Aliphatic sulfonates ABC transporter ATP-binding protein); ssuC (Alkanesulfonate transporter permease subunit); ssuD (Alkanesulfonate monooxygenase, FMNH(2)-dependent); APZ06000.1 (Part of the ABC type transport system SsuABC for aliphatic sulfonates); APZ06001.1 (NAD(P)H-dependent FMN reductase)
Methionine transmembrane transporter activity, and NlpA lipoprotein: metN (D-methionine ABC transporter, ATP-binding protein); metI (DL-methionine transporter permease subunit); metQ (Methionine ABC transporter substrate-binding protein MetQ); APZ04606.1 (Methionine ABC transporter substrate-binding protein); APZ04607.1 (Methionine import system permease MetP); metN-2 (Methionine ABC transporter ATP-binding protein); APZ05590.1 (Metal ABC transporter permease); APZ05591.1 (ABC transporter); APZ05592.1 (Metal ABC transporter substrate-binding protein); APZ05593.1 (2-oxobutyrate oxidase); APZ05630.1 (Metal ABC transporter substrate-binding protein); metN-3 (Methionine ABC transporter ATP-binding protein); APZ05631.1 (Methionine ABC transporter permease)
Methionine transmembrane transporter activity, and NlpA lipoprotein: metN (D-methionine ABC transporter, ATP-binding protein); metI (DL-methionine transporter permease subunit); metQ (Methionine ABC transporter substrate-binding protein MetQ); APZ05630.1 (Metal ABC transporter substrate-binding protein); metN-3 (Methionine ABC transporter ATP-binding protein); APZ05631.1 (Methionine ABC transporter permease)
tRNA threonylcarbamoyladenosine modification, and PP-loop family: tadA (tRNA-specific adenosine deaminase); tilS (tRNA lysidine(34) synthetase TilS); tsaE (tRNA (adenosine(37)-N6)-threonylcarbamoyltransferase complex ATPase su); tsaD (tRNA (adenosine(37)-N6)-threonylcarbamoyltransferase complex transfera); tsaB (tRNA (adenosine(37)-N6)-threonylcarbamoyltransferase complex dimerizat)
Mixed, incl. Lipoprotein transport, and Outer membrane lipoprotein-sorting protein: APZ05523.1 (Hypothetical protein); APZ05524.1 (Outer membrane lipoprotein-sorting protein); APZ05525.1 (ABC transporter permease); APZ05526.1 (ABC transporter); APZ05527.1 (Hypothetical protein); nrdR (Transcriptional regulator NrdR); lolA (Outer-membrane lipoprotein carrier protein LolA); APZ06033.1 (Hypothetical protein); APZ06034.1 (Peptide ABC transporter permease); APZ06039.1 (Aminomethyltransferase); APZ06042.1 (ATP-binding protein); APZ06043.1 (Lipoprotein ABC transporter ATP-binding protein LolD); APZ06044.1 (Hypothetical protein); APZ06045.1 (ABC transporter permease); APZ06046.1 (Outer membrane lipoprotein-sorting protein); lolC (Outer membrane-specific lipoprotein transporter subunit LolC); lolD (Lipoprotein ABC transporter ATP-binding protein LolD); lolE (Lipoprotein transporter subunit LolE); APZ06322.1 (Major outer membrane lipoprotein)
Lipoprotein transport, and Lipid binding: APZ05523.1 (Hypothetical protein); APZ05524.1 (Outer membrane lipoprotein-sorting protein); APZ05525.1 (ABC transporter permease); APZ05526.1 (ABC transporter); APZ05527.1 (Hypothetical protein); nrdR (Transcriptional regulator NrdR); lolA (Outer-membrane lipoprotein carrier protein LolA); lolC (Outer membrane-specific lipoprotein transporter subunit LolC); lolD (Lipoprotein ABC transporter ATP-binding protein LolD); lolE (Lipoprotein transporter subunit LolE); APZ06322.1 (Major outer membrane lipoprotein)
Lipoprotein transport: lolA (Outer-membrane lipoprotein carrier protein LolA); lolC (Outer membrane-specific lipoprotein transporter subunit LolC); lolD (Lipoprotein ABC transporter ATP-binding protein LolD); lolE (Lipoprotein transporter subunit LolE); APZ06322.1 (Major outer membrane lipoprotein)
Mixed, incl. Outer membrane lipoprotein-sorting protein, and MacB-like periplasmic core domain: APZ06042.1 (ATP-binding protein); APZ06043.1 (Lipoprotein ABC transporter ATP-binding protein LolD); APZ06044.1 (Hypothetical protein); APZ06045.1 (ABC transporter permease); APZ06046.1 (Outer membrane lipoprotein-sorting protein)
Bacterial-type flagellum, and Bacterial-type flagellum assembly: APZ04396.1 (Flagellar biosynthetic protein FliR); APZ04397.1 (Flagellar export apparatus protein FliQ); APZ07574.1 (Flagellar biosynthetic protein FliP); APZ04398.1 (Flagellar biosynthetic protein FliO); APZ04399.1 (Flagellar motor switch protein FliN); APZ04400.1 (Flagellar motor switch protein FliM); APZ04401.1 (Flagellar basal body-associated FliL family protein); APZ04402.1 (Hypothetical protein); APZ04403.1 (Flagellar export protein FliJ); fliI (Flagellum-specific ATP synthase FliI); APZ04405.1 (Flagellar biosynthesis/type III secretory pathway protein); APZ04406.1 (Flagellar motor switch protein FliG); APZ04407.1 (Flagellar M-ring protein FliF); APZ04408.1 (Flagellar hook-basal body complex protein FliE); APZ04412.1 (Flagellar biosynthesis protein FlhB); APZ04413.1 (Flagellar biosynthesis protein FlhA); APZ04416.1 (Flagellar export chaperone FliS); APZ04417.1 (Flagellar cap protein); APZ04418.1 (Flagellin); APZ04426.1 (Flagellar hook-associated protein 3); APZ04427.1 (Flagellar hook-associated protein FlgK); APZ04428.1 (Flagellar rod assembly protein/muramidase FlgJ); flgI (Flagellar biosynthesis protein FlgA); APZ04430.1 (Flagellar basal body L-ring protein); APZ04431.1 (Flagellar basal-body rod protein FlgG); flgF (FlgF, with FlgB and C, makes up the proximal portion of the flagellar ); APZ04433.1 (Flagellar hook protein FlgE); APZ07577.1 (Flagellar biosynthesis protein FlgD); APZ04434.1 (Flagellar basal body rod protein FlgC); APZ04435.1 (Flagellar basal body rod protein FlgB); APZ07578.1 (Flagella basal body P-ring formation protein FlgA); flgB (Flagellar basal body rod protein FlgB); flgC (Flagellar basal body rod protein FlgC); flgD (Flagellar basal body rod modification protein); flgE (The hook connects flagellar basal body to the flagellar filament); flgF-2 (FlgF, with FlgB and C, makes up the proximal portion of the flagellar ); flgG (Flagellar basal-body rod protein FlgG); flgH (Flagellar basal body L-ring protein); flgI-2 (Flagellar biosynthesis protein FlgA); flgK (Flagellar hook-associated protein FlgK); flgL (With FlgK acts as a hook filament junction protein to join the flagell); flhA-2 (Flagellar biosynthesis protein FlhA); flhB (Flagellar biosynthesis protein FlhB); fliS (Flagellar export chaperone FliS); fliE (Flagellar hook-basal body complex protein FliE); fliF (Flagellar M-ring protein FliF); fliG (Flagellar motor switch protein FliG); fliH (Flagellar assembly protein FliH); fliI-2 (Flagellum-specific ATP synthase FliL); fliJ (Flagellar protein FliJ); fliK (Flagellar hook-length control protein FliK); fliL (Flagellar basal body-associated protein FliL); fliM (Flagellar motor switch protein FliM); fliN (Flagellar motor switch protein FliN); fliO (Flagellar biosynthetic protein FliO); fliP (Flagellar biosynthetic protein FliP); fliQ (Flagellar export apparatus protein FliQ); fliR (Flagellar biosynthetic protein FliR)
Bacterial-type flagellum basal body, and Bacterial-type flagellum assembly: APZ04396.1 (Flagellar biosynthetic protein FliR); APZ04397.1 (Flagellar export apparatus protein FliQ); APZ07574.1 (Flagellar biosynthetic protein FliP); APZ04398.1 (Flagellar biosynthetic protein FliO); APZ04399.1 (Flagellar motor switch protein FliN); APZ04400.1 (Flagellar motor switch protein FliM); APZ04401.1 (Flagellar basal body-associated FliL family protein); APZ04402.1 (Hypothetical protein); APZ04403.1 (Flagellar export protein FliJ); fliI (Flagellum-specific ATP synthase FliI); APZ04405.1 (Flagellar biosynthesis/type III secretory pathway protein); APZ04406.1 (Flagellar motor switch protein FliG); APZ04407.1 (Flagellar M-ring protein FliF); APZ04412.1 (Flagellar biosynthesis protein FlhB); APZ04413.1 (Flagellar biosynthesis protein FlhA); flhA-2 (Flagellar biosynthesis protein FlhA); flhB (Flagellar biosynthesis protein FlhB); fliF (Flagellar M-ring protein FliF); fliG (Flagellar motor switch protein FliG); fliH (Flagellar assembly protein FliH); fliI-2 (Flagellum-specific ATP synthase FliL); fliJ (Flagellar protein FliJ); fliK (Flagellar hook-length control protein FliK); fliL (Flagellar basal body-associated protein FliL); fliM (Flagellar motor switch protein FliM); fliN (Flagellar motor switch protein FliN); fliO (Flagellar biosynthetic protein FliO); fliP (Flagellar biosynthetic protein FliP); fliQ (Flagellar export apparatus protein FliQ); fliR (Flagellar biosynthetic protein FliR)
Bacterial-type flagellum organization, and Type III flagellar switch regulator (C-ring) FliN C-term: APZ04396.1 (Flagellar biosynthetic protein FliR); APZ04397.1 (Flagellar export apparatus protein FliQ); APZ07574.1 (Flagellar biosynthetic protein FliP); APZ04398.1 (Flagellar biosynthetic protein FliO); APZ04399.1 (Flagellar motor switch protein FliN); APZ04400.1 (Flagellar motor switch protein FliM); APZ04401.1 (Flagellar basal body-associated FliL family protein); APZ04402.1 (Hypothetical protein); APZ04403.1 (Flagellar export protein FliJ); fliI (Flagellum-specific ATP synthase FliI); APZ04405.1 (Flagellar biosynthesis/type III secretory pathway protein); APZ04406.1 (Flagellar motor switch protein FliG); APZ04407.1 (Flagellar M-ring protein FliF); APZ04412.1 (Flagellar biosynthesis protein FlhB); APZ04413.1 (Flagellar biosynthesis protein FlhA); flhA-2 (Flagellar biosynthesis protein FlhA); flhB (Flagellar biosynthesis protein FlhB)
Cytoskeletal motor activity: APZ04399.1 (Flagellar motor switch protein FliN); APZ04400.1 (Flagellar motor switch protein FliM); fliI (Flagellum-specific ATP synthase FliI); APZ04405.1 (Flagellar biosynthesis/type III secretory pathway protein); APZ04406.1 (Flagellar motor switch protein FliG); APZ04407.1 (Flagellar M-ring protein FliF)
Bacterial-type flagellum assembly: APZ04396.1 (Flagellar biosynthetic protein FliR); APZ04397.1 (Flagellar export apparatus protein FliQ); APZ07574.1 (Flagellar biosynthetic protein FliP); APZ04412.1 (Flagellar biosynthesis protein FlhB); APZ04413.1 (Flagellar biosynthesis protein FlhA)
Inositol phosphate metabolism, and TRAM domain: rlmN (23S rRNA (adenine(2503)-C(2))-methyltransferase RlmN); APZ03655.1 (Inositol monophosphatase); APZ04270.1 (Inositol monophosphatase); nusB (N utilization substance protein B); miaB (tRNA (N6-isopentenyl adenosine(37)-C2)-methylthiotransferase MiaB)
